Path2Models BMID000000141058: Limonene and pinene degradation
Organism: Burkholderia glumae (strain BGR1)
6 reactions and 9 genes.
The model assigns no subsystems; reactions are grouped by the KEGG pathway of their KEGG reaction, so a group may be only a fragment of its pathway. Arrows are two-way because the pipeline did not curate directions.

1. alpha-Pinene dehydrogenase, EC 1.14.-.-
   H2O + Myrtenol + an oxidized electron acceptor <-> AH2 + dioxygen + alpha-pinene  (intracellular)
   Genes: bglu_2g21150

2. alpha-Pinene monooxygenase, EC 1.14.-.-
   H2O + pinocarveol <-> 2 H(+) + dioxygen + alpha-pinene + 2 e(-)  (intracellular)
   Genes: bglu_2g21150

3. alpha-Pinene monooxygenase, EC 1.14.13.-
   H2O + alpha-pinene oxide + NAD(+) <-> H(+) + NADH(2-) + dioxygen + alpha-pinene  (intracellular)
   Genes: bglu_2g02810

4. Aldehyde:NAD+ oxidoreductase, EC 1.2.1.3
   H2O + perillyl aldehyde + NAD(+) <-> 2 H(+) + NADH(2-) + perillate  (intracellular)
   Genes: bglu_1g00950 or bglu_1g27880 or bglu_2g04240 or bglu_2g09460 or bglu_2g18750

5. trans-2-Methyl-5-isopropylhexa-2,5-dienoyl-CoA hydro-lyase, EC 4.2.1.17
   3-Hydroxy-2,6-dimethyl-5-methylene-heptanoyl-CoA <-> trans-2-Methyl-5-isopropylhexa-2,5-dienoyl-CoA + H2O  (intracellular)
   Genes: bglu_1g04500 or bglu_1g32230

6. cis-2-Methyl-5-isopropylhexa-2,5-dienoyl-CoA hydro-lyase, EC 4.2.1.17
   3-Hydroxy-2,6-dimethyl-5-methylene-heptanoyl-CoA <-> cis-2-Methyl-5-isopropylhexa-2,5-dienoyl-CoA + H2O  (intracellular)
   Genes: bglu_1g04500 or bglu_1g32230